Protein glycosylation in Methylophilales bacterium HTCC2181

Class: Protein modification. Proteins placed by automatic annotation (unreviewed entries).

Other members. Genes: MB2181_04650 (A0P727)
